MECP2 and associated Rett syndrome
Sus scrofa pathway, WikiPathways WP3584
This pathway was inferred from Homo sapiens pathway WP3584.gpml (WP3584_r123274) with a 90.0% conversion rate.
Classified as: disease pathway; oligodendrocyte; astrocyte; microglial cell; Rett syndrome

MECP2 (methyl-CpG binding protein 2) is in many mammals an important regulator of neuronal function and development. It affects all cell types, especially neurons but also astrocytes, oligodendrocytes, and glial cells. MECP2 plays an important role in neuronal differentiation, maturation, morphology and function and influences synaptic plasticity. Mutations impairing the proper function of MECP2 are mainly associated with the Rett syndrome but may also contribute to other neurological disorders like schizophrenia, FASD (fetal alcohol syndrome), PPM-X-syndrome, autism, Prader-Will-syndrome, and Angelman-syndrome. Dependant on the cofactors MECP2 acts as an activator or repressor of transcription and micro RNA production. It affects RNA splicing and regulates chromatin structure together with HP1 and interferes in methylation of DNA (epigenetics). The expression of MECP2 itself is highly regulated by promotor elements, cis-regulatory elements, polyadenylation, promotor DNA methylation and miRNA. 
Please cite this pathways as: http://www.wikipathways.org/instance/WP3584 
Ehrhart et al. 2016 http://dx.doi.org/10.1186/s13023-016-0545-5 - the pathway version in the paper is 90609.

Proteins on this pathway have targeted assays available via the [https://assays.cancer.gov/available_assays?wp_id=WP3584 CPTAC Assay Portal]

Interactions:
- (hsa-miR-199a-3p, hsa-miR-483-5p, hsa-miR-132-5p, hsa-miR-30a-3p, hsa-miR-152-3p) inhibits MECP2
- MECP2 inhibits Glutamate
- MECP2 leads to GRIA1
- MECP2 leads to (APOC2, NREP, CSRP1, CDON)
- MECP2 binds YB1 (PMID 16251272, 22615490)
- MECP2 binds PRPF38A (PMID 21070191)
- MECP2 binds (DHX9, FUS, HNRNPF, TARDBP, PSIP1) (PMID 27352031)
- MECP2 leads to (CNP, MBP, MAG)
- MECP2 leads to HP1
- MECP2 leads to HDAC1:SIN3A:MECP2 complex
- MECP2 inhibits TET3:TET2:TET1 complex
- MECP2 inhibits FOXG1 (PMID 24662006)
- MECP2 inhibits (hsa-miR-184, hsa-miR-29b-1-5p, hsa-miR-193a-5p, hsa-miR-137, hsa-miR-329-5p, hsa-miR-199b-5p, hsa-miR-296-5p, hsa-miR-382-3p, hsa-miR-221-5p, hsa-miR-187-5p, hsa-miR-92a-3p)
- MECP2 stimulates (hsa-miR-222-3p, hsa-miR-199a-5p, hsa-miR-130a, hsa-miR-146b-3p, hsa-miR-197-3p, hsa-miR-342-3p, hsa-miR-409-3p, hsa-miR-146a-5p, hsa-miR-221-3p, hsa-miR-122-5p)
- MECP2 leads to (MTOR, [PI3K/MAPK], AKT1)
- MECP2 inhibits (Ak087060, Ak081227)
- MECP2 binds CREB1
- Glutamate binds GRIA1
- Glutamate binds GAD1
- Glutamate binds GRIN1
- GAD1 leads to GABA
- HP1 leads to DNA binding
- HDAC1:SIN3A:MECP2 complex binds (NCOR1, HB1, SMC3)
- HDAC1:SIN3A:MECP2 complex inhibits (MEF2C, RBFOX1)
- HDAC1:SIN3A:MECP2 complex inhibits BDNF
- HDAC1:SIN3A:MECP2 complex is converted to MECP2 (catalysed by CAMK2A (itself with P))
- MECP2 stimulates BDNF
- MECP2 stimulates (SST, GAMT, OPRK1, GPRIN1)
- MECP2 binds P
- MECP2 leads to Activation of transcription (stop of inhibition, res. from phosphorylated MECP2)
- TET3:TET2:TET1 complex leads to [Cytosine methylation]
- (TAP1, SP1, TAF1, CEBPD, CTCF, SP3, E2F1) stimulates MECP2
- hsa-miR-130b-3p -- MECP2
- MYT1 inhibits MECP2
- (BRN2, BCL6, REST) inhibits MECP2
- (POU4F1, MYT1, SP1) leads to MECP2
- DLX5 stimulates GAD1
- FGF2 leads to cell proliferation
- (PRPF38A, YB1) leads to (FUT8, FGF2, GRIN1, FGF3, FGF4, FGF5, NF1, DLX5, GRIA1, GRIA3, GRIA4)
- (Glycine, NMDA, D-serine) binds GRIN1
- PSIP1 leads to GRIA1 (influences alternative splicing, changes ratio of splice variants; PMID 27352031)
- PSIP1 leads to GRIA3 (influences alternative splicing, changes ratio of splice variants; PMID 27352031)
- PSIP1 leads to GRIA4 (influences alternative splicing, changes ratio of splice variants; PMID 27352031)
- HNRNPF leads to MECP2
- HNRNPH1 inhibits MECP2
- Trofinetide stimulates IGF1R (PMID 19157421, 28522374)
- IGF1R stimulates PI3K (PMID 24662006)
- PI3K stimulates AKT1 (PMID 24662006)
- AKT1 stimulates FOXG1 (PMID 24662006)
- IGF1 inhibits MECP2 (PMID 24662006)
- IGF1 stimulates IGF1R (PMID 10490655)
- IGF1 stimulates FOXG1 (PMID 24662006)
- (NCOR1, HDAC1, HB1, SMC3, SIN3A, MECP2) leads to Histone deacetylation
- PTEN inhibits PI3K (PMID 24662006)
- hsa-miR-137 inhibits EZH2
- EZH2 leads to H3
- H3 leads to DNA binding
- Ak087060 leads to ARHGEF26
- ARHGEF26 leads to macropinocytosis
- Ak081227 leads to GABRR2 (GABRR1)
- (Dopamine, Norepinephrine, Serotonin) stimulates neuronal activity leads to increase of Ca2+
- neuronal activity leads to increase of Ca2+ stimulates CAMK2A
- CREB1:MECP2 complex leads to Activation of transcription (stop of inhibition, res. from phosphorylated MECP2)
- RPS6 is converted to RPS6 (inhibited by (MTOR, [PI3K/MAPK], AKT1))
- RPS6 binds P
- GABA binds GABRR2 (GABRR1)

Also drawn, without a connecting line: Glutamate; BDNF; UBE3A; Dopamine; FKBP5; GRID1; Norepinephrine; IGF2; Serotonin; DLX6; Melatonin; DLX5; Myoinositol; SGK1; GABA; MPP1; GAMT

Genes and proteins (98): NCOR1, hsa-miR-222-3p, MYT1, POU4F1, hsa-miR-184, hsa-miR-29b-1-5p, hsa-miR-193a-5p, DLX5, MTOR, APOC2, hsa-miR-137, hsa-miR-329-5p, HDAC1, BDNF, SST, NREP, TET3, hsa-miR-199a-5p, MECP2, DLX6, hsa-miR-130a, SMC3, hsa-miR-199a-3p, hsa-miR-130b-3p, hsa-miR-146b-3p, hsa-miR-483-5p, MEF2C, TAP1, UBE3A, RBFOX1, CNP, TET2, SGK1, FKBP5, RPS6, hsa-miR-132-5p, EZH2, GAMT, hsa-miR-197-3p, hsa-miR-199b-5p, AKT1, MPP1, OPRK1, hsa-miR-296-5p, ARHGEF26, SIN3A, IGF2, SP1, GAD1, TAF1, HNRNPH1, hsa-miR-342-3p, CSRP1, hsa-miR-382-3p, hsa-miR-221-5p, hsa-miR-30a-3p, GRID1, hsa-miR-409-3p, CDON, CEBPD, hsa-miR-146a-5p, CAMK2A, MBP, hsa-miR-221-3p, BCL6, GABRR1, CTCF, SP3, hsa-miR-187-5p, hsa-miR-152-3p, PRPF38A, E2F1, GRIA1, REST, MAG, GPRIN1, TET1, IGF1R, hsa-miR-92a-3p, HNRNPF, hsa-miR-122-5p, CREB1, IGF1, FOXG1, PTEN, DHX9, FUS, TARDBP, PSIP1, FUT8, FGF2, GRIN1, FGF3, FGF4, FGF5, NF1, GRIA3, GRIA4

Metabolites: Dopamine (HMDB0000073), GABA (CHEBI:16865), Glycine (HMDB0000123), Norepinephrine (HMDB0000216), NMDA (HMDB0002393), Glutamate (CHEBI:29987), Serotonin (HMDB0000259), Trofinetide (PubChem-compound 11318905), Melatonin (HMDB0001389), Myoinositol (HMDB0000211), D-serine (CHEBI:16523)

Linked pathways: PI3K/MAPK; Cytosine methylation
Diagram labels: Promotor elements; effects on specific cells; transcriptional and translational regulation of MECP2; regulation by miRNA (mostly posttranscriptional repression); Astrocytes; Cis-Regulatory Elements; alternative splicing; Oligodendrocytes; Trans-regulator Elements stimulate/inhibit by Polyadenylation of Mecp2; MECP2 - HDAC complex; cofactors; Microglia; DNA condensing; regulation of long noncoding RNA; MECP2 influences protein synthesis via AKT/mTOR pathway; List of genes and metabolites which are up or downregulated in Rett syndrome; regulation of miRNA; upregulated by MECP2; down regulated by MECP2
Notes on components:
- NCOR1: nuclear receptor co-repressor 1
- MYT1: myelin transcription factor 1
- MYT1: proof of Mecp2 inhibition in Oligodendrocytes
- POU4F1: POU domain, class 4, transcription factor 1
- hsa-miR-184: The effect of Mecp2 on miR-184 is discussed controversially: Nomura et al. 2008 reports an Mecp2 dependant repression of miR-184 while Liu et al. 2010 reports no effect of Mecp2 but an MBD1 dependant regulation of miR-184
- APOC2: apolipoprotein C-II
- hsa-miR-137: influences neuronal stem cell proliferation and differentiation
- BDNF: brain derived neurotrophic factor
- HB1: chromatin factor, data obtained using human cell line and mouse primary tissue
- NREP: neuronal regeneration related protein
- MECP2: methyl CpG binding protein 2
- BRN2: POU domain, class 3, transcription factor 2
- hsa-miR-130a: Base sequence! It is unclear which mature miRNA was tested.
- SMC3: tructural maintenance of chromosomes 3
- hsa-miR-130b-3p: reported for human only
- hsa-miR-130b-3p: binding site at 3'UTR of Mecp2 reported, regulative effect unclear
- hsa-miR-483-5p: inhibition of Mecp2 expression only reported for human!
- MEF2C: myocyte enhancer factor 2C
- TAP1: transporter 1, ATP-binding cassette, sub-family B (MDR/TAP)
- NMDA: N-Methyl-D-aspartic acid
- RBFOX1: ataxin 2 binding protein 1, Rbfox1
- CNP: 2',3'-cyclic nucleotide 3' phosphodiesterase
- EZH2: histone H3 lysine 27 methyltransferase
- GAMT: guanidinoacetate methyltransferase
- OPRK1: opioid receptor, kappa 1
- ARHGEF26: Rho guanine nucleotide exchange factor (GEF) 26
- SP1: trans-acting transcription factor 1
- TAF1: TAF1 RNA polymerase II, TATA box binding protein (TBP)-associated factor
- CSRP1: cysteine and glycine-rich protein 1
- hsa-miR-30a-3p: reported for human umbilical vein endothelial cells only
- CDON: cell adhesion molecule-related/down-regulated by oncogenes
- MYT1: Myelin transcription factor 1
- CEBPD: CCAAT/enhancer binding protein (Cebpd), delta
- MBP: myelin basic protein
- BCL6: B cell leukemia/lymphoma 6
- GABRR2 (GABRR1): gamma-aminobutyric acid (GABA) C receptor, subunit rho 2
- CTCF: CCCTC-binding factor
- SP3: trans-acting transcription factor 3
- hsa-miR-187-5p: no connection between Mecp2 and miR-187 in other sources than [3]
- PRPF38A: PRP3 pre-mRNA processing factor 3 homolog (yeast)
- E2F1: E2F transcription factor 1
- GRIA1: Glutamate receptor
- REST: RE1-silencing transcription factor
- REST: Silences Mecp2 in non-neuronal tissue
- MAG: myelin-associated glycoprotein
- GPRIN1: G protein-regulated inducer of neurite outgrowth 1
- TET1: tet methylcytosine dioxygenase 1
- HNRNPF: heterogeneous nuclear ribonucleoprotein F
- YB1: data obtained with human cell line and mouse primary tissue
- YB1: Y box protein 1
- IGF1: Glutamate receptor
- FOXG1: Glutamate receptor
- DHX9: binding to MECP2 confirmed in mice
- FUS: binding to MECP2 confirmed in mice
- HNRNPF: binding to MECP2 confirmed in mice
- HNRNPF: also known as hnRNPH+F
- TARDBP: binding to MECP2 confirmed in mice
- TARDBP: also known as TDP-43
- PSIP1: binding to MECP2 confirmed in mice
- PSIP1: also known as LEDGF
- FUT8: fucosyltransferase 8
- FGF2: fibroblast growth factor 2
- GRIN1: related to FASD (fetal alcohole spectrum disorder)
- GRIN1: NMDA receptor subunit: There are 8 different variants of NR1, produced by alternative splicing of GRIN1
- FGF3: fibroblast growth factor 3
- NF1: neurofibromatosis 1
- DLX5: distal-less homeobox 5
- DLX5: controls GABA production
- GRIA1: effect of MECP2 via LEDGF/PSIP1 influenced change of splice variants proven for mice
- GRIA1: Subpart of AMPAR receptor
- GRIA3: effect of MECP2 via LEDGF/PSIP1 influenced change of splice variants proven for mice
- GRIA3: Subpart of AMPAR receptor
- GRIA4: effect of MECP2 via LEDGF/PSIP1 influenced change of splice variants proven for mice
- GRIA4: Subpart of AMPAR receptor
Literature for components:
- NCOR1: PMID 23770565
- hsa-miR-222-3p: PMID 24615633
- MYT1: PMID 16613900
- POU4F1: PMID 16613900
- hsa-miR-184: PMID 20452318, 18203756
- hsa-miR-29b-1-5p: PMID 20716963
- hsa-miR-193a-5p: PMID 24615633
- GABA: PMID 18203756
- hsa-miR-137: PMID 20368621
- hsa-miR-329-5p: PMID 20716963
- BDNF: PMID 24615633
- SST: PMID 18511691
- HB1: PMID 22615490
- hsa-miR-199a-5p: PMID 24615633
- BRN2: PMID 24615633
- hsa-miR-130a: PMID 20716963
- hsa-miR-199a-3p: PMID 22141737
- hsa-miR-130b-3p: PMID 17573714
- hsa-miR-146b-3p: PMID 20716963
- hsa-miR-483-5p: PMID 23431031
- MEF2C: PMID 18511691
- TAP1: PMID 24615633
- RBFOX1: PMID 18511691
- CNP: PMID 22334035
- Glutamate: PMID 20392956
- RPS6: PMID 21212100
- hsa-miR-132-5p: PMID 20010955
- Ak087060: PMID 23611944
- EZH2: PMID 20368621
- GAMT: PMID 18511691
- hsa-miR-197-3p: PMID 24615633
- hsa-miR-199b-5p: PMID 20716963
- H3: PMID 20368621
- OPRK1: PMID 18511691
- hsa-miR-296-5p: PMID 20716963
- ARHGEF26: PMID 23611944
- SIN3A: PMID 24615633
- Ak081227: PMID 23611944
- SP1: PMID 18820302
- GAD1: PMID 18203756, 25458568
- TAF1: PMID 18820302
- HNRNPH1: PMID 20400852
- hsa-miR-342-3p: PMID 20716963
- hsa-miR-382-3p: PMID 20716963
- hsa-miR-221-5p: PMID 20716963
- hsa-miR-30a-3p: PMID 23960241
- hsa-miR-409-3p: PMID 20716963
- CEBPD: PMID 24615633
- hsa-miR-146a-5p: PMID 20716963
- MBP: PMID 20697302
- hsa-miR-221-3p: PMID 24615633
- BCL6: PMID 16613900
- GABRR2 (GABRR1): PMID 23611944
- CTCF: PMID 18820302
- SP3: PMID 24615633
- hsa-miR-187-5p: PMID 24615633
- hsa-miR-152-3p: PMID 22141737
- PRPF38A: PMID 21070191
- E2F1: PMID 24615633
- GRIA1: PMID 24916645
- REST: PMID 16613900
- MAG: PMID 20697302
- GPRIN1: PMID 18511691
- TET1: PMID 24069510
- hsa-miR-92a-3p: PMID 20716963
- HNRNPF: PMID 20400852
- hsa-miR-122-5p: PMID 20716963
- YB1: PMID 22615490, 16251272
- SP1: PMID 18820302, 16613900
- FUT8: PMID 24615633
- FGF2: PMID 24615633
- GRIN1: PMID 16251272
- FGF3: PMID 24615633
- FGF4: PMID 24615633
- FGF5: PMID 24615633
- NF1: PMID 21423409
- DLX5: PMID 16251272, 18203756
- GRIA1: PMID 27352031
- GRIA3: PMID 27352031
- GRIA4: PMID 27352031
References:
- Singh J et al. (2008) MECP2 genomic structure and function: insights from ENCODE. Nucleic Acids Res. PMID 18820302
- Nomura T et al. (2008) MeCP2-dependent repression of an imprinted miR-184 released by depolarization. Hum Mol Genet. PMID 18203756
- Szulwach KE et al. (2010) Cross talk between microRNA and epigenetic regulation in adult neurogenesis. J Cell Biol. PMID 20368621
- Cartron PF et al. (2013) Identification of TET1 Partners That Control Its DNA-Demethylating Function. Genes Cancer. PMID 24069510
- Bickerdike MJ et al. (2009) NNZ-2566: a Gly-Pro-Glu analogue with neuroprotective efficacy in a rat model of acute focal stroke. J Neurol Sci. PMID 19157421
- Chen J et al. (2014) Dysregulation of the IGF-I/PI3K/AKT/mTOR signaling pathway in autism spectrum disorders. Int J Dev Neurosci. PMID 24662006
- Liu J et al. (2006) Identification of cis-regulatory elements for MECP2 expression. Hum Mol Genet. PMID 16613900
- Burmistrova OA et al. (2007) MicroRNA in schizophrenia: genetic and expression analysis of miR-130b (22q11). Biochemistry (Mosc). PMID 17573714
- Peruzzi F et al. (1999) Multiple signaling pathways of the insulin-like growth factor 1 receptor in protection from apoptosis. Mol Cell Biol. PMID 10490655
- Wu W et al. (2012) Downregulation of CNPase in a MeCP2 deficient mouse model of Rett syndrome Neurol Res. PMID 22334035
- Gonzales ML et al. (2012) Phosphorylation of distinct sites in MeCP2 modifies cofactor associations and the dynamics of transcriptional regulation. Mol Cell Biol. PMID 22615490
- Smith RM et al. (2011) Synaptic signaling and aberrant RNA splicing in autism spectrum disorders. Front Synaptic Neurosci. PMID 21423409
- Lyst MJ et al. (2013) Rett syndrome mutations abolish the interaction of MeCP2 with the NCoR/SMRT co-repressor. Nat Neurosci. PMID 23770565
- Maezawa I et al. (2010) Rett syndrome microglia damage dendrites and synapses by the elevated release of glutamate. J Neurosci. PMID 20392956
- Newnham CM et al. (2010) Alternative polyadenylation of MeCP2: Influence of cis-acting elements and trans-acting factors. RNA Biol. PMID 20400852
- Ricciardi S et al. (2011) Reduced AKT/mTOR signaling and protein synthesis dysregulation in a Rett syndrome animal model. Hum Mol Genet. PMID 21212100
- Oosterholt SP et al. (2017) Population pharmacokinetics of NNZ-2566 in healthy subjects. Eur J Pharm Sci. PMID 28522374
- Chahrour M et al. (2008) MeCP2, a key contributor to neurological disease, activates and represses transcription. Science. PMID 18511691
- Li R et al. (2016) Misregulation of Alternative Splicing in a Mouse Model of Rett Syndrome. PLoS Genet. PMID 27352031
- Lusardi TA et al. (2010) Ischemic preconditioning regulates expression of microRNAs and a predicted target, MeCP2, in mouse cortex. J Cereb Blood Flow Metab. PMID 20010955
- Vora P et al. (2010) A novel transcriptional regulator of myelin gene expression: implications for neurodevelopmental disorders. Neuroreport. PMID 20697302
- Dag H Yasui et al. (2013) MeCP2 modulates gene expression pathways in astrocytes Mol Autism. PMID 23351786
- Long SW et al. (2011) A brain-derived MeCP2 complex supports a role for MeCP2 in RNA processing. Biosci Rep. PMID 21070191
- Han K et al. (2013) Human-specific regulation of MeCP2 levels in fetal brains by microRNA miR-483-5p. Genes Dev. PMID 23431031
- Guo Y et al. (2012) Chronic intermittent ethanol exposure and its removal induce a different miRNA expression pattern in primary cortical neuronal cultures. Alcohol Clin Exp Res. PMID 22141737
- Urdinguio RG et al. (2010) Disrupted microRNA expression caused by Mecp2 loss in a mouse model of Rett syndrome. Epigenetics. PMID 20716963
- Mitchell AC et al. (2014) Transcriptional regulation of GAD1 GABA synthesis gene in the prefrontal cortex of subjects with schizophrenia. Schizophr Res. PMID 25458568
- Petazzi P et al. (2013) Dysregulation of the long non-coding RNA transcriptome in a Rett syndrome mouse model. RNA Biol. PMID 23611944
- Young JI et al. (2005) Regulation of RNA splicing by the methylation-dependent transcriptional repressor methyl-CpG binding protein 2. Proc Natl Acad Sci U S A. PMID 16251272
- Livide G et al. (2015) GluD1 is a common altered player in neuronal differentiation from both MECP2-mutated and CDKL5-mutated iPS cells. Eur J Hum Genet. PMID 24916645
- Liyanage VR et al. (2014) Rett syndrome and MeCP2. Neuromolecular Med. PMID 24615633
- Liu C et al. (2010) Epigenetic regulation of miR-184 by MBD1 governs neural stem cell proliferation and differentiation. Cell Stem Cell. PMID 20452318
- Volkmann I et al. (2013) MicroRNA-mediated epigenetic silencing of sirtuin1 contributes to impaired angiogenic responses. Circ Res. PMID 23960241